# Styrene degradation - Thioalkalivibrio sp. K90mix
KEGG pathway tkm00643
Organism: Thioalkalivibrio sp. K90mix (Prokaryotes > Bacteria > other Gammaproteobacteria > Thioalkalivibrio)
The steps and any description are KEGG's general ones. This genome's genes are matched to them by orthology.
Class: Metabolism > Xenobiotics biodegradation and metabolism

Reactions:
Acrylamide => Acrylic acid. Acrylic acid + Ammonia <=> Acrylamide + H2O (R05551, EC 3.5.1.4). Catalysed by amidase: TK90_1371.
2-Phenylacetamide => Phenylacetic acid. 2-Phenylacetamide + H2O <=> Phenylacetic acid + Ammonia (R02540, EC 3.5.1.4). Catalysed by amidase: TK90_1371.
